Organism: Alkalibacillus haloalkaliphilus. Proteins placed by automatic annotation (unreviewed entries).

Sub-pathway: D-glyceraldehyde 3-phosphate and glycerone phosphate from D-tagatose 6-phosphate
Step 1 of 2: tagatose-6-phosphate kinase (EC 2.7.1.144). Genes: fruB (AHA02nite_20730, A0A511W5Q0)
  D-tagatofuranose 6-phosphate + ATP = D-tagatofuranose 1,6-bisphosphate + ADP + H(+) [RHEA:12420]

Pathway: D-tagatose 6-phosphate degradation (carbohydrate metabolism) in Alkalibacillus haloalkaliphilus.
